L-glutamate biosynthesis IV

Organism: Capsella grandiflora
Source: CgrandifloraCyc enzyme list, placed on PMN pathways by enzyme name (computationally predicted pathway/genome database)

Identifier: GLUGLNSYN-PWY
Synonyms: L-glutamate biosynthesis from L-glutamine
Pathway class: L-glutamate Biosynthesis
Part of: ammonia assimilation cycle I
Linked pathways: L-glutamine -> L-glutamine biosynthesis I
Evidence in the reference record: author statement, computational

Summary (from the reference record of this pathway):
Glutamate synthase (glutamine-oxoglutarate aminotransferase, GOGAT) is an important enzyme involved in ammonia (nitrogen) assimilation. Arabidopsis, like many other plants, has both NADH-dependent and Ferredoxin-dependent GOGAT (Fd-GOGAT). The ferredoxin-dependent GOGAT is the predominant form found in Arabidopsis (glutamate biosynthesis V).

Steps:
1. L-glutamine + 2-oxoglutarate + NADH + H+ => 2 L-glutamate + NAD+ (EC 1.4.1.14; GLUTAMATE-SYNTHASE-NADH-RXN)
   enzyme: glutamate synthase, encoded by Cagra.0084s0089

Genes (1): Cagra.0084s0089
